A KEGG organism pathway
Organism: Aspergillus oryzae (Eukaryotes > Fungi > Ascomycetes > Eurotiomycetes)
Derived from the reference map by orthology, which does not show that the pathway is active here.

[Reactions]
* GM2 => GM3. GM2 + H2O <=> GM3 + N-Acetyl-D-galactosamine (R06004, EC 3.2.1.52). Catalysed by hexosaminidase: unnamed protein product (AO090005000639), unnamed protein product (AO090023000131), unnamed protein product (AO090701000314).

[Other genes on the map]
* unnamed protein product (AO090020000192): acetyl-CoA transporter [K03372; EC 2.3.1.-]

The pathway described above: Glycosphingolipid biosynthesis - ganglio series - Aspergillus oryzae
KEGG pathway aor00604
Class: Metabolism > Glycan biosynthesis and metabolism
